Bladder cancer - Ovis canadensis (bighorn sheep)
KEGG pathway ocan05219
Organism: Ovis canadensis (bighorn sheep) (Eukaryotes > Animals > Mammals > Artiodactyla)
Genes are placed on KEGG's reference pathway by orthology. The organism may not use every step.
Only part of this genome's gene assignments is listed here.
Class: Human Diseases > Cancer: specific types

[Interactions and regulation (reference wiring, genes placed by orthology)]
  FGFR3 acts indirectly on KRAS/NRAS.
  KRAS/NRAS activates BRAF/RAF1/ARAF.
  BRAF/RAF1/ARAF activates MAP2K1/MAP2K2 by phosphorylation.
  MAP2K1/MAP2K2 activates MAPK1/MAPK3 by phosphorylation.
  RASSF1 has lost its interaction with KRAS/NRAS.
  DAPK1/DAPK3/DAPK2 has lost its interaction with MAPK1/MAPK3.
  MDM2 inhibits TP53.
  CDKN1A has lost its interaction with CDK4.
  CDK4 phosphorylates RB1.
  E2F1/E2F2 dissociates from RB1.

[Genes]
  MMP1 (138421069): matrix metalloproteinase-1 (interstitial collagenase) [K01388; EC 3.4.24.7]
  MMP2 (138419782): matrix metalloproteinase-2 (gelatinase A) [K01398; EC 3.4.24.24]
  CDK4 (138437472): cyclin-dependent kinase 4 [K02089; EC 2.7.11.22]
  EGFR (138424380): epidermal growth factor receptor [K04361; EC 2.7.10.1]
  BRAF (138439564): B-Raf proto-oncogene serine/threonine-protein kinase [K04365; EC 2.7.11.1]
  RAF1 (138424298): RAF proto-oncogene serine/threonine-protein kinase [K04366; EC 2.7.11.1]
  MAP2K1 (138444295): mitogen-activated protein kinase kinase 1 [K04368; EC 2.7.12.2]
  MAP2K2 (138440265): mitogen-activated protein kinase kinase 2 [K04369; EC 2.7.12.2]
  MAPK1 (138422868): mitogen-activated protein kinase 1/3 [K04371; EC 2.7.11.24]
  MAPK3 (138428981): mitogen-activated protein kinase 1/3 [K04371; EC 2.7.11.24]
  MYC (138446185): Myc proto-oncogene protein [K04377]
  TP53 (138447469): tumor protein p53 [K04451]
  ERBB2 (138415159): receptor tyrosine-protein kinase erbB-2 [K05083; EC 2.7.10.1]
  FGFR3 (138442224): fibroblast growth factor receptor 3 [K05094; EC 2.7.10.1]
  VEGFA (138426009): vascular endothelial growth factor A [K05448]
  138418630: cadherin 1, type 1, E-cadherin [K05689]
  SRC (138417162): tyrosine-protein kinase Src [K05704; EC 2.7.10.2]
  RB1 (138446487): retinoblastoma-associated protein [K06618]
  CDKN1A (138425505): cyclin-dependent kinase inhibitor 1A [K06625]
  MDM2 (138437407): E3 ubiquitin-protein ligase Mdm2 [K06643; EC 2.3.2.27]
  KRAS (138437725): GTPase KRas [K07827]
  NRAS (138446533): GTPase NRas [K07828]
  DAPK1 (138432561): death-associated protein kinase [K08803; EC 2.7.11.1]
  DAPK3 (138440268): death-associated protein kinase [K08803; EC 2.7.11.1]
  DAPK2 (138443588): death-associated protein kinase [K08803; EC 2.7.11.1]
  ARAF (138931044): A-Raf proto-oncogene serine/threonine-protein kinase [K08845; EC 2.7.11.1]
  E2F2 (138434399): transcription factor E2F2 [K09389]
  RASSF1 (138424680): Ras association domain-containing protein 1 [K09850]
  CXCL8 (138442165): interleukin 8 [K10030]
  THBS1 (138443491): thrombospondin 1 [K16857]
  E2F1 (138417659): transcription factor E2F1 [K17454]
